AMP biosynthesis via salvage pathway in Actinokineospora terrae

Class: Purine metabolism. Proteins placed by automatic annotation (unreviewed entries).

Sub-pathway: AMP from ADP
Step 1 of 1: adenylate kinase (EC 2.7.4.3). Genes: adk (SAMN04487818_105176, A0A1H9S0D4)
  AMP + ATP = 2 ADP [RHEA:12973]

Sub-pathway: AMP from adenine
Step 1 of 1: adenine phosphoribosyltransferase (EC 2.4.2.7). Genes: apt (SAMN04487818_106223, A0A1H9TE64)
  AMP + diphosphate = 5-phospho-alpha-D-ribose 1-diphosphate + adenine [RHEA:16609]
